Malonyl-CoA biosynthesis in Acinetobacter parvus DSM 16617 = CIP 108168

Class: Lipid metabolism. Proteins placed by automatic annotation (unreviewed entries).

Sub-pathway: malonyl-CoA from acetyl-CoA
Step 1 of 1: biotin carboxylase (EC 6.3.4.14). Genes: F988_01650 (N8RLA3)
  N(6)-biotinyl-L-lysyl-[protein] + hydrogencarbonate + ATP = N(6)-carboxybiotinyl-L-lysyl-[protein] + ADP + phosphate + H(+) [RHEA:13501]
Step 1 of 1: acetyl-CoA carboxytransferase (EC 2.1.3.15). Genes: accA (F988_02247, N8RNC9), accD (F988_02294, N8RQ19)
  N(6)-carboxybiotinyl-L-lysyl-[protein] + acetyl-CoA = N(6)-biotinyl-L-lysyl-[protein] + malonyl-CoA [RHEA:54728]
